L-leucine biosynthesis in Xylanimonas cellulosilytica DSM 15894

Class: Amino-acid biosynthesis. Proteins placed by automatic annotation (unreviewed entries).

Sub-pathway: L-leucine from 3-methyl-2-oxobutanoate
Step 1 of 4: 2-isopropylmalate synthase (EC 2.3.3.13). Genes: leuA (Xcel_2182, D1BUW1)
  3-methyl-2-oxobutanoate + acetyl-CoA + H2O = (2S)-2-isopropylmalate + CoA + H(+) [RHEA:21524]
Step 2 of 4: 3-isopropylmalate dehydratase (EC 4.2.1.33). Genes: leuD (Xcel_2356, D1BVQ3), leuC (Xcel_2357, D1BVQ4)
  (2R,3S)-3-isopropylmalate = (2S)-2-isopropylmalate [RHEA:32287]
Step 3 of 4: 3-isopropylmalate dehydrogenase (EC 1.1.1.85). Genes: leuB (Xcel_2383, D1BVT0)
  (2R,3S)-3-isopropylmalate + NAD(+) = 4-methyl-2-oxopentanoate + CO2 + NADH [RHEA:32271]
Step 4 of 4: branched-chain-amino-acid transaminase (EC 2.6.1.42). Genes: Xcel_2382 (D1BVS9)
  L-valine + 2-oxoglutarate = 3-methyl-2-oxobutanoate + L-glutamate [RHEA:24813]
  L-leucine + 2-oxoglutarate = 4-methyl-2-oxopentanoate + L-glutamate [RHEA:18321]
  L-isoleucine + 2-oxoglutarate = (S)-3-methyl-2-oxopentanoate + L-glutamate [RHEA:24801]
